Spermidine biosynthesis

Organism: Oryza glumaepatula
Source: Plant Reactome R-OGU-1119343; GO: spermidine biosynthetic process (GO:0008295)

Inferred computationally, by protein orthology, from the curated rice pathway; names of forms and residue numbers follow that pathway's proteins.

Part of: Amine and polyamine biosynthesis

Steps in order:

Step 1. Adenosylmethionine decarboxylase
Reaction: AdoMet → CO2 + dc-AdoMet
Location: cytosol
Catalysed by: adenosylmethionine decarboxylase, adenosylmethionine decarboxylase activity (EC 4.1.1.50)
Where:
  AdoMet = S-adenosyl-L-methionine zwitterion
  dc-AdoMet = S-adenosylmethioninaminium
  adenosylmethionine decarboxylase = any of OGLUM02G24120, OGLUM04G17560
Next: step 2
Leads on, in another pathway, to: Spermine synthase (in Spermine biosynthesis)

Step 2. Spermidine synthase
Reaction: Putrescine + dc-AdoMet → MTAD + SPM
Location: cytosol
Catalysed by: spermidine synthase, spermidine synthase activity (EC 2.5.1.16)
Where:
  Putrescine = 1,4-butanediammonium
  MTAD = 5'-S-methyl-5'-thioadenosine
  SPM = spermidine(3+)
  spermidine synthase = any of OGLUM06G18140, OGLUM07G10740
Follows, from another pathway: N-carbamoylputrescine amidase (in Putrescine biosynthesis II)

Members (4): OGLUM02G24120, OGLUM04G17560, OGLUM06G18140, OGLUM07G10740